A KEGG organism pathway
Organism: Scomber japonicus (chub mackerel) (Eukaryotes > Animals > Fishes > other Teleostei)
The steps and any description are KEGG's general ones. This genome's genes are matched to them by orthology.

## Reaction sequence 1
1) Acyl-CoA + Acetyl-CoA => 3-Oxoacyl-CoA. Acyl-CoA + Acetyl-CoA <=> CoA + 3-Oxoacyl-CoA (R00391, EC 2.3.1.16). Catalysed by acetyl-CoA acyltransferase 2: acaa2 (128364519); acetyl-CoA acyltransferase: hadhb (128376732).
2) 3-Oxoacyl-CoA <=> (3S)-3-Hydroxyacyl-CoA. (3S)-3-Hydroxyacyl-CoA + NAD+ <=> 3-Oxoacyl-CoA + NADH + H+ (R01778, EC 1.1.1.211, 1.1.1.35). Catalysed by 3-hydroxyacyl-CoA dehydrogenase: hadh (128380250); enoyl-CoA hydratase / long-chain 3-hydroxyacyl-CoA dehydrogenase: hadhab (128375162).
3) (3S)-3-Hydroxyacyl-CoA <=> trans-2,3-Dehydroacyl-CoA. (3S)-3-Hydroxyacyl-CoA <=> trans-2,3-Dehydroacyl-CoA + H2O (R02685, EC 4.2.1.17). Catalysed by enoyl-CoA hydratase: echs1 (128373002); enoyl-CoA hydratase / long-chain 3-hydroxyacyl-CoA dehydrogenase: hadhab.
4) trans-2,3-Dehydroacyl-CoA => Acyl-CoA. Acyl-CoA + NADP+ <=> trans-2,3-Dehydroacyl-CoA + NADPH + H+ (R07162, EC 1.3.1.38). Catalysed by mitochondrial enoyl-[acyl-carrier protein] reductase / trans-2-enoyl-CoA reductase: mecr (128367135).
5) From the substrate of step 1: Butanoyl-CoA + Acetyl-CoA => 3-Oxohexanoyl-CoA. Acetyl-CoA + Butanoyl-CoA <=> CoA + 3-Oxohexanoyl-CoA (R01177, EC 2.3.1.16). Catalysed by acetyl-CoA acyltransferase 2: acaa2; acetyl-CoA acyltransferase: hadhb.
6) 3-Oxohexanoyl-CoA <=> (S)-Hydroxyhexanoyl-CoA. (S)-Hydroxyhexanoyl-CoA + NAD+ <=> 3-Oxohexanoyl-CoA + NADH + H+ (R04748, EC 1.1.1.211, 1.1.1.35). Catalysed by 3-hydroxyacyl-CoA dehydrogenase: hadh; enoyl-CoA hydratase / long-chain 3-hydroxyacyl-CoA dehydrogenase: hadhab.
7) (S)-Hydroxyhexanoyl-CoA <=> trans-Hex-2-enoyl-CoA. (S)-Hydroxyhexanoyl-CoA <=> trans-Hex-2-enoyl-CoA + H2O (R04749, EC 4.2.1.17). Catalysed by enoyl-CoA hydratase: echs1; enoyl-CoA hydratase / long-chain 3-hydroxyacyl-CoA dehydrogenase: hadhab.
8) trans-Hex-2-enoyl-CoA => Hexanoyl-CoA. trans-Hex-2-enoyl-CoA + NADPH + H+ <=> Hexanoyl-CoA + NADP+ (R06985, EC 1.3.1.38). Catalysed by mitochondrial enoyl-[acyl-carrier protein] reductase / trans-2-enoyl-CoA reductase: mecr.
9) Hexanoyl-CoA + Acetyl-CoA => 3-Oxooctanoyl-CoA. Hexanoyl-CoA + Acetyl-CoA <=> CoA + 3-Oxooctanoyl-CoA (R04747, EC 2.3.1.16). Catalysed by acetyl-CoA acyltransferase 2: acaa2; acetyl-CoA acyltransferase: hadhb.
10) 3-Oxooctanoyl-CoA <=> (S)-3-Hydroxyoctanoyl-CoA. (S)-3-Hydroxyoctanoyl-CoA + NAD+ <=> 3-Oxooctanoyl-CoA + NADH + H+ (R04745, EC 1.1.1.211, 1.1.1.35). Catalysed by 3-hydroxyacyl-CoA dehydrogenase: hadh; enoyl-CoA hydratase / long-chain 3-hydroxyacyl-CoA dehydrogenase: hadhab.
11) (S)-3-Hydroxyoctanoyl-CoA <=> trans-Oct-2-enoyl-CoA. (S)-3-Hydroxyoctanoyl-CoA <=> trans-Oct-2-enoyl-CoA + H2O (R04746, EC 4.2.1.17). Catalysed by enoyl-CoA hydratase: echs1; enoyl-CoA hydratase / long-chain 3-hydroxyacyl-CoA dehydrogenase: hadhab.
12) trans-Oct-2-enoyl-CoA => Octanoyl-CoA. Octanoyl-CoA + NADP+ <=> trans-Oct-2-enoyl-CoA + NADPH + H+ (R03776, EC 1.3.1.38). Catalysed by mitochondrial enoyl-[acyl-carrier protein] reductase / trans-2-enoyl-CoA reductase: mecr.
13) Octanoyl-CoA + Acetyl-CoA => 3-Oxodecanoyl-CoA. Octanoyl-CoA + Acetyl-CoA <=> CoA + 3-Oxodecanoyl-CoA (R03778, EC 2.3.1.16). Catalysed by acetyl-CoA acyltransferase 2: acaa2; acetyl-CoA acyltransferase: hadhb.
14) 3-Oxodecanoyl-CoA <=> (S)-Hydroxydecanoyl-CoA. (S)-Hydroxydecanoyl-CoA + NAD+ <=> 3-Oxodecanoyl-CoA + NADH + H+ (R04743, EC 1.1.1.211, 1.1.1.35). Catalysed by 3-hydroxyacyl-CoA dehydrogenase: hadh; enoyl-CoA hydratase / long-chain 3-hydroxyacyl-CoA dehydrogenase: hadhab.
15) (S)-Hydroxydecanoyl-CoA <=> trans-Dec-2-enoyl-CoA. (S)-Hydroxydecanoyl-CoA <=> trans-Dec-2-enoyl-CoA + H2O (R04744, EC 4.2.1.17). Catalysed by enoyl-CoA hydratase: echs1; enoyl-CoA hydratase / long-chain 3-hydroxyacyl-CoA dehydrogenase: hadhab.
16) trans-Dec-2-enoyl-CoA => Decanoyl-CoA. Decanoyl-CoA + NADP+ <=> trans-Dec-2-enoyl-CoA + NADPH + H+ (R04753, EC 1.3.1.38). Catalysed by mitochondrial enoyl-[acyl-carrier protein] reductase / trans-2-enoyl-CoA reductase: mecr.
17) Decanoyl-CoA + Acetyl-CoA => 3-Oxododecanoyl-CoA. Decanoyl-CoA + Acetyl-CoA <=> CoA + 3-Oxododecanoyl-CoA (R04742, EC 2.3.1.16). Catalysed by acetyl-CoA acyltransferase 2: acaa2; acetyl-CoA acyltransferase: hadhb.
18) 3-Oxododecanoyl-CoA <=> (S)-3-Hydroxydodecanoyl-CoA. (S)-3-Hydroxydodecanoyl-CoA + NAD+ <=> 3-Oxododecanoyl-CoA + NADH + H+ (R04741, EC 1.1.1.211, 1.1.1.35). Catalysed by 3-hydroxyacyl-CoA dehydrogenase: hadh; enoyl-CoA hydratase / long-chain 3-hydroxyacyl-CoA dehydrogenase: hadhab.
19) (S)-3-Hydroxydodecanoyl-CoA <=> 2-trans-Dodecenoyl-CoA. (S)-3-Hydroxydodecanoyl-CoA <=> 2-trans-Dodecenoyl-CoA + H2O (R04170, EC 4.2.1.17). Catalysed by enoyl-CoA hydratase: echs1; enoyl-CoA hydratase / long-chain 3-hydroxyacyl-CoA dehydrogenase: hadhab.
20) 2-trans-Dodecenoyl-CoA => Lauroyl-CoA. Lauroyl-CoA + NADP+ <=> 2-trans-Dodecenoyl-CoA + NADPH + H+ (R03856, EC 1.3.1.38). Catalysed by mitochondrial enoyl-[acyl-carrier protein] reductase / trans-2-enoyl-CoA reductase: mecr.
21) Lauroyl-CoA + Acetyl-CoA => 3-Oxotetradecanoyl-CoA. Lauroyl-CoA + Acetyl-CoA <=> CoA + 3-Oxotetradecanoyl-CoA (R03858, EC 2.3.1.16). Catalysed by acetyl-CoA acyltransferase 2: acaa2; acetyl-CoA acyltransferase: hadhb.
22) 3-Oxotetradecanoyl-CoA <=> (S)-3-Hydroxytetradecanoyl-CoA. (S)-3-Hydroxytetradecanoyl-CoA + NAD+ <=> 3-Oxotetradecanoyl-CoA + NADH (R04739, EC 1.1.1.211, 1.1.1.35). Catalysed by 3-hydroxyacyl-CoA dehydrogenase: hadh; enoyl-CoA hydratase / long-chain 3-hydroxyacyl-CoA dehydrogenase: hadhab.
23) (S)-3-Hydroxytetradecanoyl-CoA <=> trans-Tetradec-2-enoyl-CoA. (S)-3-Hydroxytetradecanoyl-CoA <=> trans-Tetradec-2-enoyl-CoA + H2O (R04740, EC 4.2.1.17). Catalysed by enoyl-CoA hydratase: echs1; enoyl-CoA hydratase / long-chain 3-hydroxyacyl-CoA dehydrogenase: hadhab.
24) trans-Tetradec-2-enoyl-CoA => Tetradecanoyl-CoA. Tetradecanoyl-CoA + NADP+ <=> trans-Tetradec-2-enoyl-CoA + NADPH + H+ (R03989, EC 1.3.1.38). Catalysed by mitochondrial enoyl-[acyl-carrier protein] reductase / trans-2-enoyl-CoA reductase: mecr.
25) Tetradecanoyl-CoA + Acetyl-CoA => 3-Oxopalmitoyl-CoA. Tetradecanoyl-CoA + Acetyl-CoA <=> CoA + 3-Oxopalmitoyl-CoA (R03991, EC 2.3.1.16). Catalysed by acetyl-CoA acyltransferase 2: acaa2; acetyl-CoA acyltransferase: hadhb.
26) 3-Oxopalmitoyl-CoA <=> (S)-3-Hydroxyhexadecanoyl-CoA. (S)-3-Hydroxyhexadecanoyl-CoA + NAD+ <=> 3-Oxopalmitoyl-CoA + NADH + H+ (R04737, EC 1.1.1.211, 1.1.1.35). Catalysed by 3-hydroxyacyl-CoA dehydrogenase: hadh; enoyl-CoA hydratase / long-chain 3-hydroxyacyl-CoA dehydrogenase: hadhab.
27) (S)-3-Hydroxyhexadecanoyl-CoA <=> trans-Hexadec-2-enoyl-CoA. (S)-3-Hydroxyhexadecanoyl-CoA <=> trans-Hexadec-2-enoyl-CoA + H2O (R04738, EC 4.2.1.17). Catalysed by enoyl-CoA hydratase: echs1; enoyl-CoA hydratase / long-chain 3-hydroxyacyl-CoA dehydrogenase: hadhab.
28) trans-Hexadec-2-enoyl-CoA => Palmitoyl-CoA. Palmitoyl-CoA + NADP+ <=> trans-Hexadec-2-enoyl-CoA + NADPH + H+ (R01278, EC 1.3.1.38). Catalysed by mitochondrial enoyl-[acyl-carrier protein] reductase / trans-2-enoyl-CoA reductase: mecr.

## Further reactions
  Palmitoyl-CoA => Hexadecanoic acid. Palmitoyl-CoA + H2O <=> CoA + Hexadecanoic acid (R01274, EC 3.1.2.2, 3.1.2.22). Catalysed by acyl-coenzyme A thioesterase 1/2/4: 128358950, 128359167, 128369220, 128369226, 128369228, 128369509, 128369513, 128369692, 128377097; palmitoyl-protein thioesterase: 128366582, ppt1 (128373732), ppt2b (128374284); acyl-coenzyme A thioesterase 7: acot7 (128356842).
  Malonyl-CoA + Very-long-chain acyl-CoA => Very-long-chain 3-oxoacyl-CoA. Very-long-chain acyl-CoA + Malonyl-CoA <=> Very-long-chain 3-oxoacyl-CoA + CO2 + CoA (R10825, EC 2.3.1.199). Catalysed by elongation of very long chain fatty acids protein 6: elovl6 (128363210), 128381780; elongation of very long chain fatty acids protein 5: elovl5 (128373001); elongation of very long chain fatty acids protein 1: elovl1b (128361322), elovl1a (128368499); elongation of very long chain fatty acids protein 4: elovl8b (128362167), elovl4a (128366374), elovl8a (128368838), elovl4b (128377559); elongation of very long chain fatty acids protein 7: elovl7a (128364706).
  Very-long-chain 3-oxoacyl-CoA => Very-long-chain (3R)-3-hydroxyacyl-CoA. Very-long-chain (3R)-3-hydroxyacyl-CoA + NADP+ <=> Very-long-chain 3-oxoacyl-CoA + NADPH + H+ (R10826, EC 1.1.1.330). Catalysed by 17beta-estradiol 17-dehydrogenase / very-long-chain 3-oxoacyl-CoA reductase: hsd17b12a (128358314), hsd20b2 (128370927), hsd17b12b (128382819).
  Very-long-chain (3R)-3-hydroxyacyl-CoA => Very-long-chain trans-2,3-dehydroacyl-CoA. Very-long-chain (3R)-3-hydroxyacyl-CoA <=> Very-long-chain trans-2,3-dehydroacyl-CoA + H2O (R10827, EC 4.2.1.134). Catalysed by very-long-chain (3R)-3-hydroxyacyl-CoA dehydratase: 128354976, hacd3 (128358866), hacd2 (128367613), hacd1 (128382178), hacd4 (128384368).
  Very-long-chain trans-2,3-dehydroacyl-CoA => Long-chain acyl-CoA. Very-long-chain acyl-CoA + NADP+ <=> Very-long-chain trans-2,3-dehydroacyl-CoA + NADPH + H+ (R10828, EC 1.3.1.93). Catalysed by very-long-chain enoyl-CoA reductase: tecrb (128371375), tecra (128379556), tecrl2a (128382735).
  Long-chain acyl-CoA => Long-chain fatty acid. Long-chain acyl-CoA + H2O <=> Long-chain fatty acid + CoA (R09450, EC 3.1.2.2). Catalysed by acyl-coenzyme A thioesterase 1/2/4: 128358950, 128359167, 128369220, 128369226, 128369228, 128369509, 128369513, 128369692, 128377097; acyl-coenzyme A thioesterase THEM4: them4 (128366344); acyl-coenzyme A thioesterase 7: acot7; acyl-coenzyme A thioesterase MBLAC2: mblac2 (128364754).

The pathway described above: Fatty acid elongation - Scomber japonicus (chub mackerel)
KEGG pathway sjo00062
Class: Metabolism > Lipid metabolism

## Modules complete in this genome
  Fatty acid elongation in endoplasmic reticulum (M00415)
  Fatty acid elongation in mitochondria (M00085)
